Abscisate biosynthesis in Cicer arietinum

Class: Plant hormone biosynthesis. Proteins placed by automatic annotation (unreviewed entries).

Member: zeaxanthin epoxidase (EC 1.14.15.21). Genes: LOC101503567 (A0A1S2YSD6), LOC101492490 (A0A1S2YYH3)
  all-trans-zeaxanthin + 4 reduced [2Fe-2S]-[ferredoxin] + 2 O2 + 4 H(+) = all-trans-violaxanthin + 4 oxidized [2Fe-2S]-[ferredoxin] + 2 H2O [RHEA:32443]
